# Tryptophan metabolism - Edwardsiella ictaluri
KEGG pathway eic00380
Organism: Edwardsiella ictaluri (Prokaryotes > Bacteria > Enterobacteria > Edwardsiella)
Derived from the reference map by orthology, which does not show that the pathway is active here.
Class: Metabolism > Amino acid metabolism

## Reactions
- 3-Hydroxyanthranilate => Cinnavalininate. 2 3-Hydroxyanthranilate + 4 Oxygen <=> Cinnavalininate + 2 Superoxide + 2 Hydrogen peroxide + 2 H+ (R02670, EC 1.11.1.21). Catalysed by catalase-peroxidase: NT01EI_0971.
- Indolepyruvate => Indole-3-acetaldehyde. Indolepyruvate <=> Indole-3-acetaldehyde + CO2 (R01974, EC 4.1.1.74). Catalysed by indolepyruvate decarboxylase: NT01EI_0305, NT01EI_1772.
- 2-Oxoadipate => Glutaryl-CoA. 2-Oxoadipate + CoA + NAD+ <=> Glutaryl-CoA + CO2 + NADH + H+ (R01933, EC 1.2.1.-). Catalysed by dihydrolipoyl dehydrogenase: NT01EI_0760, NT01EI_3843; 2-oxoglutarate dehydrogenase E2 component (dihydrolipoamide succinyltransferase): NT01EI_2867.
- Acetoacetyl-CoA => Acetyl-CoA. 2 Acetyl-CoA <=> CoA + Acetoacetyl-CoA (R00238, EC 2.3.1.9). Catalysed by acetyl-CoA C-acetyltransferase: NT01EI_2209.
